Galactose metabolism - Megalobrama amblycephala (Wuchang bream)
KEGG pathway mamb00052
Organism: Megalobrama amblycephala (Wuchang bream) (Eukaryotes > Animals > Fishes > Cypriniformes)
Genes are placed on KEGG's reference pathway by orthology. The organism may not use every step.
Class: Metabolism > Carbohydrate metabolism

## Galactose degradation, Leloir pathway, galactose => alpha-D-glucose-1P (module M00632, complete in this genome)
1) D-Galactose <=> alpha-D-Galactose (R10619, EC 5.1.3.3). Catalysed by aldose 1-epimerase: galm (125276692).
2) alpha-D-Galactose => alpha-D-Galactose 1-phosphate. ATP + alpha-D-Galactose <=> ADP + alpha-D-Galactose 1-phosphate (R01092, EC 2.7.1.6). Catalysed by galactokinase: galk1 (125255856).
3) alpha-D-Galactose 1-phosphate + UDP-glucose <=> UDP-alpha-D-galactose + D-Glucose 1-phosphate. UDP-glucose + alpha-D-Galactose 1-phosphate <=> D-Glucose 1-phosphate + UDP-alpha-D-galactose (R00955, EC 2.7.7.12). Catalysed by UDPglucose--hexose-1-phosphate uridylyltransferase: galt (125258363).
4) UDP-alpha-D-galactose <=> UDP-glucose. UDP-glucose <=> UDP-alpha-D-galactose (R00291, EC 5.1.3.2). Catalysed by UDP-glucose 4-epimerase: gale (125268685).

## Further reactions
  D-Galactose <=> Galactitol. D-Galactose + NADH + H+ <=> Galactitol + NAD+ (R01093, EC 1.1.1.21). Catalysed by aldehyde reductase: akr1b1.2 (125244715).
  D-Tagatose 6-phosphate <=> D-Tagatose 1,6-bisphosphate. D-Tagatose 6-phosphate + ATP <=> D-Tagatose 1,6-bisphosphate + ADP (R03236, EC 2.7.1.11). Catalysed by 6-phosphofructokinase 1: pfkpb (125249989), pfklb (125256390), pfkpa (125257568), pfkma (125259585), pfkla (125270787), 125273725.
  D-Tagatose 6-phosphate <=> D-Tagatose 1,6-bisphosphate. CTP + D-Tagatose 6-phosphate <=> CDP + D-Tagatose 1,6-bisphosphate (R03237, EC 2.7.1.11). Catalysed by 6-phosphofructokinase 1: pfkpb, pfklb, pfkpa, pfkma, pfkla, 125273725.
  D-Tagatose 6-phosphate <=> D-Tagatose 1,6-bisphosphate. UTP + D-Tagatose 6-phosphate <=> UDP + D-Tagatose 1,6-bisphosphate (R03238, EC 2.7.1.11). Catalysed by 6-phosphofructokinase 1: pfkpb, pfklb, pfkpa, pfkma, pfkla, 125273725.
  D-Tagatose 6-phosphate <=> D-Tagatose 1,6-bisphosphate. ITP + D-Tagatose 6-phosphate <=> IDP + D-Tagatose 1,6-bisphosphate (R03239, EC 2.7.1.11). Catalysed by 6-phosphofructokinase 1: pfkpb, pfklb, pfkpa, pfkma, pfkla, 125273725.
  D-Galactose <=> Galactitol. D-Galactose + NADPH + H+ <=> Galactitol + NADP+ (R01095, EC 1.1.1.21). Catalysed by aldehyde reductase: akr1b1.2.
  UDP-alpha-D-galactose => Lactose. UDP-alpha-D-galactose + D-Glucose <=> UDP + Lactose (R00503, EC 2.4.1.22). Catalysed by beta-1,4-galactosyltransferase 1: b4galt1l (125258644), b4galt1 (125272471); beta-1,4-galactosyltransferase 2: b4galt2 (125250475).
  Lactose => alpha-D-Glucose + D-Galactose. Lactose + H2O <=> alpha-D-Glucose + D-Galactose (R01678, EC 3.2.1.108, 3.2.1.23). Catalysed by lactase-phlorizin hydrolase: 125245778, 125245780, 125270691; beta-galactosidase: glb1 (125271857).
  alpha-D-Glucose <=> alpha-D-Glucose 6-phosphate. ATP + alpha-D-Glucose <=> ADP + alpha-D-Glucose 6-phosphate (R01786, EC 2.7.1.1, 2.7.1.2). Catalysed by hexokinase: hk2 (125267357), hkdc1 (125276845), hk1 (125276846); glucokinase: gck (125280380).
  alpha-D-Glucose 6-phosphate <=> alpha-D-Glucose. alpha-D-Glucose 6-phosphate + H2O <=> alpha-D-Glucose + Orthophosphate (R01788, EC 3.1.3.9). Catalysed by glucose-6-phosphatase: g6pc1a.2 (125255383), g6pc1a.1 (125255653), g6pc3 (125255953), g6pc1b (125277750).
  alpha-D-Galactosyl-(1->3)-1D-myo-inositol <=> D-Galactose + myo-Inositol. alpha-D-Galactosyl-(1->3)-1D-myo-inositol + H2O <=> myo-Inositol + D-Galactose (R01194, EC 3.2.1.22). Catalysed by alpha-galactosidase: gla (125259372).
  Raffinose => Sucrose. Raffinose + H2O <=> D-Galactose + Sucrose (R01103, EC 3.2.1.22). Catalysed by alpha-galactosidase: gla.
  Sucrose => D-Glucose + D-Fructose. Sucrose + H2O <=> D-Fructose + D-Glucose (R00801, EC 3.2.1.20). Catalysed by maltase-glucoamylase: si (125253860), 125274221; lysosomal alpha-glucosidase: gaa (125264198), gaa2 (125272732); neutral alpha-glucosidase C: ganc (125269021).
  Melibiose => D-Galactose + D-Glucose. Melibiose + H2O <=> D-Galactose + D-Glucose (R01101, EC 3.2.1.22). Catalysed by alpha-galactosidase: gla.
  Stachyose => D-Galactose + Raffinose. Stachyose + H2O <=> Raffinose + D-Galactose (R03634, EC 3.2.1.22). Catalysed by alpha-galactosidase: gla.
  D-Gal alpha 1->6D-Gal alpha 1->6D-Glucose => Melibiose + D-Galactose. D-Gal alpha 1->6D-Gal alpha 1->6D-Glucose + H2O <=> D-Galactose + Melibiose (R05549, EC 3.2.1.22). Catalysed by alpha-galactosidase: gla.
  D-Glucose 1-phosphate <=> UDP-glucose. UTP + D-Glucose 1-phosphate <=> Diphosphate + UDP-glucose (R00289, EC 2.7.7.9). Catalysed by UTP--glucose-1-phosphate uridylyltransferase: ugp2b (125268776), ugp2a (125271913).
  D-Glucose 1-phosphate <=> alpha-D-Glucose 6-phosphate (R00959, EC 5.4.2.2). Catalysed by phosphoglucomutase: 125250112, pgm1 (125273976); phosphoglucomutase / phosphopentomutase: pgm2 (125272572).
  3-beta-D-Galactosyl-sn-glycerol <=> Glycerol + D-Galactose. 3-beta-D-Galactosyl-sn-glycerol + H2O <=> D-Galactose + Glycerol (R01104, EC 3.2.1.22). Catalysed by alpha-galactosidase: gla.
  Epimelibiose <=> D-Mannose + D-Galactose. Epimelibiose + H2O <=> D-Mannose + D-Galactose (R01329, EC 3.2.1.22). Catalysed by alpha-galactosidase: gla.
  Melibiitol <=> D-Sorbitol + D-Galactose. Melibiitol + H2O <=> D-Sorbitol + D-Galactose (R02926, EC 3.2.1.22). Catalysed by alpha-galactosidase: gla.

## Modules complete in this genome
  Galactose degradation, Leloir pathway, galactose => alpha-D-glucose-1P (M00632)
  UDP-Gal biosynthesis, Gal => UDP-Gal (M00554)
